Creatine biosynthesis in Chloebia gouldiae

Class: Amine and polyamine biosynthesis. Proteins placed by automatic annotation (unreviewed entries).

Sub-pathway: creatine from L-arginine and glycine
Step 1 of 2: glycine amidinotransferase (EC 2.1.4.1). Genes: DV515_00006372 (A0A3L8SKI6)
  L-arginine + glycine = guanidinoacetate + L-ornithine [RHEA:13201]
